Glycolysis / Gluconeogenesis - Akkermansia glycaniphila
KEGG pathway agl00010
Organism: Akkermansia glycaniphila (Prokaryotes > Bacteria > Verrucomicrobiota > Akkermansia)
Projected from a reference pathway through KEGG orthologs, so not all of it need apply to this organism.
Class: Metabolism > Carbohydrate metabolism

Glycolysis (Embden-Meyerhof pathway), glucose => pyruvate (module M00001, partly present)
(1) alpha-D-Glucose => alpha-D-Glucose 6-phosphate. ATP + alpha-D-Glucose <=> ADP + alpha-D-Glucose 6-phosphate (R01786, EC 2.7.1.2). Catalysed by glucokinase: PYTT_2114.
(2) alpha-D-Glucose 6-phosphate <=> D-Fructose 6-phosphate (R13199, EC 5.3.1.9). Catalysed by glucose-6-phosphate isomerase: PYTT_1204.
(3) D-Fructose 6-phosphate => D-Fructose 1,6-bisphosphate. ATP + D-Fructose 6-phosphate <=> ADP + D-Fructose 1,6-bisphosphate (R00756, EC 2.7.1.11). Catalysed by 6-phosphofructokinase 1: PYTT_1977; ATP-dependent phosphofructokinase / diphosphate-dependent phosphofructokinase: PYTT_0733.
(4) D-Fructose 1,6-bisphosphate <=> Glycerone phosphate + D-Glyceraldehyde 3-phosphate (R01068, EC 4.1.2.13). Catalysed by fructose-bisphosphate aldolase, class II: PYTT_1820.
(5) Glycerone phosphate <=> D-Glyceraldehyde 3-phosphate. D-Glyceraldehyde 3-phosphate <=> Glycerone phosphate (R01015, EC 5.3.1.1). Catalysed by triosephosphate isomerase (TIM): PYTT_0358.
(6) D-Glyceraldehyde 3-phosphate <=> 3-Phospho-D-glyceroyl phosphate. D-Glyceraldehyde 3-phosphate + Orthophosphate + NAD+ <=> 3-Phospho-D-glyceroyl phosphate + NADH + H+ (R01061, EC 1.2.1.12). Catalysed by glyceraldehyde 3-phosphate dehydrogenase (phosphorylating): PYTT_0257.
(7) 3-Phospho-D-glyceroyl phosphate <=> 3-Phospho-D-glycerate. ATP + 3-Phospho-D-glycerate <=> ADP + 3-Phospho-D-glyceroyl phosphate (R01512, EC 2.7.2.3). Catalysed by phosphoglycerate kinase: PYTT_0258.
(8) 3-Phospho-D-glycerate <=> 2-Phospho-D-glycerate. 2-Phospho-D-glycerate <=> 3-Phospho-D-glycerate (R01518, EC 5.4.2.11, 5.4.2.12). Catalysed by 2,3-bisphosphoglycerate-dependent phosphoglycerate mutase: PYTT_1937; 2,3-bisphosphoglycerate-independent phosphoglycerate mutase: PYTT_1905.
(9) 2-Phospho-D-glycerate <=> Phosphoenolpyruvate. 2-Phospho-D-glycerate <=> Phosphoenolpyruvate + H2O (R00658, EC 4.2.1.11). Catalysed by enolase 1/2/3: PYTT_1409.
(10) Phosphoenolpyruvate => Pyruvate. Reaction R00200. No gene is listed for this step.

Gluconeogenesis, oxaloacetate => fructose-6P (module M00003, partly present)
(1) Oxaloacetate => Phosphoenolpyruvate. GTP + Oxaloacetate <=> GDP + Phosphoenolpyruvate + CO2 (R00431, EC 4.1.1.32). Catalysed by phosphoenolpyruvate carboxykinase (GTP): PYTT_2049. Alternatively: ITP + Oxaloacetate <=> IDP + Phosphoenolpyruvate + CO2 (R00726, EC 4.1.1.32). Catalysed by phosphoenolpyruvate carboxykinase (GTP): PYTT_2049.
(2) Phosphoenolpyruvate <=> 2-Phospho-D-glycerate. Reaction R00658 (PYTT_1409), as in step 9 of module M00001.
(3) 2-Phospho-D-glycerate <=> 3-Phospho-D-glycerate. Reaction R01518 (PYTT_1937, PYTT_1905), as in step 8 of module M00001.
(4) 3-Phospho-D-glycerate <=> 3-Phospho-D-glyceroyl phosphate. Reaction R01512 (PYTT_0258), as in step 7 of module M00001.
(5) 3-Phospho-D-glyceroyl phosphate <=> D-Glyceraldehyde 3-phosphate. Reaction R01061 (PYTT_0257), as in step 6 of module M00001.
(6) D-Glyceraldehyde 3-phosphate <=> Glycerone phosphate. Reaction R01015 (PYTT_0358), as in step 5 of module M00001.
(7) Glycerone phosphate + D-Glyceraldehyde 3-phosphate <=> D-Fructose 1,6-bisphosphate. Reaction R01068 (PYTT_1820), as in step 4 of module M00001.
(8) D-Fructose 1,6-bisphosphate => D-Fructose 6-phosphate. Reaction R00762. No gene is listed for this step.

Further reactions
* Pyruvate <=> Acetyl-CoA. 2 Reduced ferredoxin + Acetyl-CoA + CO2 + 2 H+ <=> 2 Oxidized ferredoxin + Pyruvate + CoA (R01196, EC 1.2.7.1). Catalysed by pyruvate-ferredoxin/flavodoxin oxidoreductase: PYTT_1344.
* Enzyme N6-(dihydrolipoyl)lysine <=> Enzyme N6-(lipoyl)lysine. Enzyme N6-(dihydrolipoyl)lysine + NAD+ <=> Enzyme N6-(lipoyl)lysine + NADH + H+ (R07618, EC 1.8.1.4). Catalysed by dihydrolipoyl dehydrogenase: PYTT_2317.
* alpha-D-Glucose <=> beta-D-Glucose (R01602, EC 5.1.3.3). Catalysed by aldose 1-epimerase: PYTT_0162.
* beta-D-Glucose => beta-D-Glucose 6-phosphate. ATP + beta-D-Glucose <=> ADP + beta-D-Glucose 6-phosphate (R01600, EC 2.7.1.2). Catalysed by glucokinase: PYTT_2114.
* alpha-D-Glucose 6-phosphate <=> beta-D-Glucose 6-phosphate (R02739, EC 5.1.3.15, 5.3.1.9). Catalysed by glucose-6-phosphate 1-epimerase: PYTT_0408; glucose-6-phosphate isomerase: PYTT_1204.
* alpha-D-Glucose 6-phosphate <=> beta-D-Fructose 6-phosphate (R02740, EC 5.3.1.9). Catalysed by glucose-6-phosphate isomerase: PYTT_1204.
* D-Fructose 6-phosphate <=> D-Fructose 1,6-bisphosphate. Diphosphate + D-Fructose 6-phosphate <=> Orthophosphate + D-Fructose 1,6-bisphosphate (R00764, EC 2.7.1.90). Catalysed by ATP-dependent phosphofructokinase / diphosphate-dependent phosphofructokinase: PYTT_0733.
* Pyruvate <=> Phosphoenolpyruvate. ATP + Pyruvate + Orthophosphate <=> AMP + Phosphoenolpyruvate + Diphosphate (R00206, EC 2.7.9.1). Catalysed by pyruvate, orthophosphate dikinase: PYTT_1965.
* D-Glucose 1-phosphate <=> alpha-D-Glucose 6-phosphate (R00959, EC 5.4.2.2). Catalysed by phosphoglucomutase: PYTT_1408.

Modules complete in this genome
* Pyruvate oxidation, pyruvate => acetyl-CoA (M00307)
